Putrescine degradation in Spermophilus dauricus

Class: Amine and polyamine degradation. Proteins placed by automatic annotation (unreviewed entries).

Sub-pathway: N-acetylputrescine from putrescine
Step 1 of 1: diamine N-acetyltransferase (EC 2.3.1.57). Genes: ENSSDAG00000008841.1 (A0A8C9PIQ5)
  an alkane-alpha,omega-diamine + acetyl-CoA = an N-acetylalkane-alpha,omega-diamine + CoA + H(+) [RHEA:11116]
  spermine + acetyl-CoA = N(1)-acetylspermine + CoA + H(+) [RHEA:33099]
  spermidine + acetyl-CoA = N(1)-acetylspermidine + CoA + H(+) [RHEA:28150]
